Organism: Xenopus tropicalis

Inferred computationally, by protein orthology, from the curated human pathway; names of forms and residue numbers follow that pathway's proteins.

Steps (the source gives no order; links and order are inferred where one step's product is used by another):

1. RHOQ binds GOPC:CFTR
Inputs: RHOQ:GTP + GOPC:CFTR
Outputs: RHOQ:GTP:GOPC:CFTR
Compartment: Golgi-associated vesicle membrane
Where:
  RHOQ:GTP = complex of GTP, RHOQ
  GOPC:CFTR = complex of GOPC dimer, CFTR dimer
  GOPC dimer = complex of 2 GOPC
  CFTR dimer = complex of 2 CFTR
  RHOQ:GTP:GOPC:CFTR = complex of RHOQ:GTP, GOPC:CFTR
Evidence (PubMed): 15546864, 11162552
Follows, from another pathway: RHOQ translocates to the Golgi-associated vesicle membranes
Leads to: step 2

2. RHOQ positively regulates trafficking of GOPC:CFTR to the plasma membrane
Inputs: RHOQ:GTP:GOPC:CFTR [Golgi-associated vesicle membrane]
Outputs: RHOQ:GTP:GOPC:CFTR [plasma membrane]
Positive regulators: RHOQ:GTP:GOPC:CFTR [Golgi-associated vesicle membrane]
Evidence (PubMed): 15546864

3. GOPC promotes translocation of CFTR to lysosomes
Inputs: GOPC:CFTR [Golgi-associated vesicle membrane]
Outputs: GOPC:CFTR [lysosomal membrane]
Positive regulators: GOPC:CFTR [Golgi-associated vesicle membrane]
Evidence (PubMed): 15546864

Participating genes (3): cftr, gopc, rhoq

Pathway: RHO GTPases regulate CFTR trafficking
Reactome R-XTR-5627083

Part of: RHO GTPase Effectors

Evidence (PubMed): 15546864, 11162552